EMBL GEMs Mycoplasma fermentans M64: Methionine Metabolism
Organism: Mycoplasma fermentans M64
6 reactions and 2 genes.
The model file names no subsystems; reactions are grouped by the subsystem or pathway that their identifiers have in BiGG, VMH, KEGG or MetaCyc, so a group may be only a fragment of its pathway.

- S-Adenosyl-L-homocysteine + H2O <-> Adenosine + L-Homocysteine in the cytosol. Adenosylhomocysteinase (EC 3.3.1.1), no gene assigned.
- 5-Methyltetrahydrofolate + L-Homocysteine -> L-Methionine + 5,6,7,8-Tetrahydrofolate in the cytosol. METS (EC 2.1.1.13), no gene assigned.
- ATP + H2O + L-Methionine -> S-Adenosyl-L-methionine + Phosphate + Diphosphate in the cytosol. Methionine adenosyltransferase (EC 2.5.1.6), encoded by WP_013354866.1.
- S-Adenosyl-L-methionine + Cytosine <-> S-Adenosyl-L-homocysteine + H+ + 5-Methylcytosine in the cytosol. Cytosine 5 methyltransferase (EC 2.1.1.37), encoded by WP_013527082.1.
- Hydrogen peroxide + L-Methionine -> H2O + L-Methionine Sulfoxide in the cytosol. Methionine oxidation (spontaneous), spontaneous (no gene).
- L-Methionine Sulfoxide + Reduced thioredoxin -> H2O + L-Methionine + Oxidized thioredoxin in the cytosol. L-methionine-S-oxide reductase (EC 1.8.4.14), no gene assigned.

Genes: WP_013527082.1, WP_013354866.1